Pathway: Fatty acid biosynthesis - Corynebacterium belfantii
KEGG pathway cbel00061
Organism: Corynebacterium belfantii (Prokaryotes > Bacteria > Actinomycetota > Corynebacterium)
Derived from the reference map by orthology, which does not show that the pathway is active here.
Class: Metabolism > Lipid metabolism

## Fatty acid biosynthesis, elongation (module M00083, complete in this genome)
1) Acetyl-[acyl-carrier protein] + Malonyl-[acyl-carrier protein] => Acetoacetyl-[acp]. Acetyl-[acyl-carrier protein] + Malonyl-[acyl-carrier protein] <=> Acetoacetyl-[acp] + CO2 + Acyl-carrier protein (R04355, EC 2.3.1.-). Catalysed by fatty acid synthase, bacteria type: ABMV07_10500.
2) Acetoacetyl-[acp] <=> (3R)-3-Hydroxybutanoyl-[acyl-carrier protein]. (3R)-3-Hydroxybutanoyl-[acyl-carrier protein] + NADP+ <=> Acetoacetyl-[acp] + NADPH + H+ (R04533, EC 2.3.1.-). Catalysed by fatty acid synthase, bacteria type: ABMV07_10500.
3) (3R)-3-Hydroxybutanoyl-[acyl-carrier protein] <=> But-2-enoyl-[acyl-carrier protein]. (3R)-3-Hydroxybutanoyl-[acyl-carrier protein] <=> But-2-enoyl-[acyl-carrier protein] + H2O (R04428, EC 2.3.1.-). Catalysed by fatty acid synthase, bacteria type: ABMV07_10500.
4) But-2-enoyl-[acyl-carrier protein] <=> Butyryl-[acp]. Butyryl-[acp] + NAD+ <=> But-2-enoyl-[acyl-carrier protein] + NADH + H+ (R04429, EC 2.3.1.-). Catalysed by fatty acid synthase, bacteria type: ABMV07_10500.
5) Butyryl-[acp] + Malonyl-[acyl-carrier protein] => 3-Oxohexanoyl-[acp]. Butyryl-[acp] + Malonyl-[acyl-carrier protein] <=> 3-Oxohexanoyl-[acp] + CO2 + Acyl-carrier protein (R04952, EC 2.3.1.-). Catalysed by fatty acid synthase, bacteria type: ABMV07_10500.
6) 3-Oxohexanoyl-[acp] <=> (3R)-3-Hydroxyhexanoyl-[acyl-carrier protein]. (3R)-3-Hydroxyhexanoyl-[acyl-carrier protein] + NADP+ <=> 3-Oxohexanoyl-[acp] + NADPH + H+ (R04953, EC 2.3.1.-). Catalysed by fatty acid synthase, bacteria type: ABMV07_10500.
7) (3R)-3-Hydroxyhexanoyl-[acyl-carrier protein] <=> trans-Hex-2-enoyl-[acp]. (3R)-3-Hydroxyhexanoyl-[acyl-carrier protein] <=> trans-Hex-2-enoyl-[acp] + H2O (R04954, EC 2.3.1.-). Catalysed by fatty acid synthase, bacteria type: ABMV07_10500.
8) trans-Hex-2-enoyl-[acp] <=> Hexanoyl-[acp]. Hexanoyl-[acp] + NAD+ <=> trans-Hex-2-enoyl-[acp] + NADH + H+ (R04955, EC 2.3.1.-). Catalysed by fatty acid synthase, bacteria type: ABMV07_10500.
9) Hexanoyl-[acp] + Malonyl-[acyl-carrier protein] => 3-Oxooctanoyl-[acp]. Hexanoyl-[acp] + Malonyl-[acyl-carrier protein] <=> 3-Oxooctanoyl-[acp] + CO2 + Acyl-carrier protein (R04957, EC 2.3.1.-). Catalysed by fatty acid synthase, bacteria type: ABMV07_10500.
10) 3-Oxooctanoyl-[acp] <=> (3R)-3-Hydroxyoctanoyl-[acyl-carrier protein]. (3R)-3-Hydroxyoctanoyl-[acyl-carrier protein] + NADP+ <=> 3-Oxooctanoyl-[acp] + NADPH + H+ (R04536, EC 2.3.1.-). Catalysed by fatty acid synthase, bacteria type: ABMV07_10500.
11) (3R)-3-Hydroxyoctanoyl-[acyl-carrier protein] <=> trans-Oct-2-enoyl-[acp]. (3R)-3-Hydroxyoctanoyl-[acyl-carrier protein] <=> trans-Oct-2-enoyl-[acp] + H2O (R04537, EC 2.3.1.-). Catalysed by fatty acid synthase, bacteria type: ABMV07_10500.
12) trans-Oct-2-enoyl-[acp] <=> Octanoyl-[acp]. Octanoyl-[acp] + NAD+ <=> trans-Oct-2-enoyl-[acp] + NADH + H+ (R04958, EC 2.3.1.-). Catalysed by fatty acid synthase, bacteria type: ABMV07_10500.
13) Octanoyl-[acp] + Malonyl-[acyl-carrier protein] => 3-Oxodecanoyl-[acp]. Octanoyl-[acp] + Malonyl-[acyl-carrier protein] <=> 3-Oxodecanoyl-[acp] + CO2 + Acyl-carrier protein (R04960, EC 2.3.1.-). Catalysed by fatty acid synthase, bacteria type: ABMV07_10500.
14) 3-Oxodecanoyl-[acp] <=> (3R)-3-Hydroxydecanoyl-[acyl-carrier protein]. (3R)-3-Hydroxydecanoyl-[acyl-carrier protein] + NADP+ <=> 3-Oxodecanoyl-[acp] + NADPH (R04534, EC 2.3.1.-). Catalysed by fatty acid synthase, bacteria type: ABMV07_10500.
15) (3R)-3-Hydroxydecanoyl-[acyl-carrier protein] <=> trans-Dec-2-enoyl-[acp]. (3R)-3-Hydroxydecanoyl-[acyl-carrier protein] <=> trans-Dec-2-enoyl-[acp] + H2O (R04535, EC 2.3.1.-). Catalysed by fatty acid synthase, bacteria type: ABMV07_10500.
16) trans-Dec-2-enoyl-[acp] <=> Decanoyl-[acp]. Decanoyl-[acp] + NAD+ <=> trans-Dec-2-enoyl-[acp] + NADH + H+ (R04961, EC 2.3.1.-). Catalysed by fatty acid synthase, bacteria type: ABMV07_10500.
17) Decanoyl-[acp] + Malonyl-[acyl-carrier protein] => 3-Oxododecanoyl-[acp]. Decanoyl-[acp] + Malonyl-[acyl-carrier protein] <=> 3-Oxododecanoyl-[acp] + CO2 + Acyl-carrier protein (R04963, EC 2.3.1.-). Catalysed by fatty acid synthase, bacteria type: ABMV07_10500.
18) 3-Oxododecanoyl-[acp] <=> (3R)-3-Hydroxydodecanoyl-[acyl-carrier protein]. (3R)-3-Hydroxydodecanoyl-[acyl-carrier protein] + NADP+ <=> 3-Oxododecanoyl-[acp] + NADPH + H+ (R04964, EC 2.3.1.-). Catalysed by fatty acid synthase, bacteria type: ABMV07_10500.
19) (3R)-3-Hydroxydodecanoyl-[acyl-carrier protein] <=> trans-Dodec-2-enoyl-[acp]. (3R)-3-Hydroxydodecanoyl-[acyl-carrier protein] <=> trans-Dodec-2-enoyl-[acp] + H2O (R04965, EC 2.3.1.-). Catalysed by fatty acid synthase, bacteria type: ABMV07_10500.
20) trans-Dodec-2-enoyl-[acp] <=> Dodecanoyl-[acyl-carrier protein]. Dodecanoyl-[acyl-carrier protein] + NAD+ <=> trans-Dodec-2-enoyl-[acp] + NADH + H+ (R04724, EC 2.3.1.-). Catalysed by fatty acid synthase, bacteria type: ABMV07_10500.
21) Dodecanoyl-[acyl-carrier protein] + Malonyl-[acyl-carrier protein] => 3-Oxotetradecanoyl-[acp]. Dodecanoyl-[acyl-carrier protein] + Malonyl-[acyl-carrier protein] <=> 3-Oxotetradecanoyl-[acp] + CO2 + Acyl-carrier protein (R04726, EC 2.3.1.-). Catalysed by fatty acid synthase, bacteria type: ABMV07_10500.
22) 3-Oxotetradecanoyl-[acp] <=> (3R)-3-Hydroxytetradecanoyl-[acyl-carrier protein]. (3R)-3-Hydroxytetradecanoyl-[acyl-carrier protein] + NADP+ <=> 3-Oxotetradecanoyl-[acp] + NADPH + H+ (R04566, EC 2.3.1.-). Catalysed by fatty acid synthase, bacteria type: ABMV07_10500.
23) (3R)-3-Hydroxytetradecanoyl-[acyl-carrier protein] <=> trans-Tetradec-2-enoyl-[acp]. (3R)-3-Hydroxytetradecanoyl-[acyl-carrier protein] <=> trans-Tetradec-2-enoyl-[acp] + H2O (R04568, EC 2.3.1.-). Catalysed by fatty acid synthase, bacteria type: ABMV07_10500.
24) trans-Tetradec-2-enoyl-[acp] <=> Tetradecanoyl-[acp]. Tetradecanoyl-[acp] + NAD+ <=> trans-Tetradec-2-enoyl-[acp] + NADH + H+ (R04966, EC 2.3.1.-). Catalysed by fatty acid synthase, bacteria type: ABMV07_10500.
25) Tetradecanoyl-[acp] + Malonyl-[acyl-carrier protein] => 3-Oxohexadecanoyl-[acp]. Tetradecanoyl-[acp] + Malonyl-[acyl-carrier protein] <=> 3-Oxohexadecanoyl-[acp] + CO2 + Acyl-carrier protein (R04968, EC 2.3.1.-). Catalysed by fatty acid synthase, bacteria type: ABMV07_10500.
26) 3-Oxohexadecanoyl-[acp] <=> (3R)-3-Hydroxypalmitoyl-[acyl-carrier protein]. (3R)-3-Hydroxypalmitoyl-[acyl-carrier protein] + NADP+ <=> 3-Oxohexadecanoyl-[acp] + NADPH + H+ (R04543, EC 2.3.1.-). Catalysed by fatty acid synthase, bacteria type: ABMV07_10500.
27) (3R)-3-Hydroxypalmitoyl-[acyl-carrier protein] <=> trans-Hexadec-2-enoyl-[acp]. (3R)-3-Hydroxypalmitoyl-[acyl-carrier protein] <=> trans-Hexadec-2-enoyl-[acp] + H2O (R04544, EC 2.3.1.-). Catalysed by fatty acid synthase, bacteria type: ABMV07_10500.
28) trans-Hexadec-2-enoyl-[acp] <=> Hexadecanoyl-[acp]. Hexadecanoyl-[acp] + NAD+ <=> trans-Hexadec-2-enoyl-[acp] + NADH + H+ (R04969, EC 2.3.1.-). Catalysed by fatty acid synthase, bacteria type: ABMV07_10500.

## Fatty acid biosynthesis, initiation (module M00082, partly present)
1) Acetyl-CoA <=> Malonyl-CoA. ATP + Acetyl-CoA + HCO3- <=> ADP + Orthophosphate + Malonyl-CoA (R00742, EC 6.4.1.2). Catalysed by acetyl-CoA/propionyl-CoA/long-chain acyl-CoA carboxylase, biotin carboxylase, biotin carboxyl carrier protein: ABMV07_03285.
2) Malonyl-CoA => Malonyl-[acyl-carrier protein]. Malonyl-CoA + Acyl-carrier protein <=> CoA + Malonyl-[acyl-carrier protein] (R01626, EC 2.3.1.-). Catalysed by fatty acid synthase, bacteria type: ABMV07_10500.
3) From the substrate of step 1: Acetyl-CoA => Acetyl-[acyl-carrier protein]. Acetyl-CoA + Acyl-carrier protein <=> CoA + Acetyl-[acyl-carrier protein] (R01624, EC 2.3.1.-). Catalysed by fatty acid synthase, bacteria type: ABMV07_10500.
4) Acetyl-[acyl-carrier protein] + Malonyl-[acyl-carrier protein] => Acetoacetyl-[acp]. Reaction R04355 (ABMV07_10500), as in step 1 of module M00083.

## Further reactions
  Hexadecanoic acid => Palmitoyl-CoA. ATP + Hexadecanoic acid + CoA <=> AMP + Palmitoyl-CoA + Diphosphate (R01280, EC 6.2.1.3). Catalysed by long-chain-fatty-acid---CoA ligase: ABMV07_01870, ABMV07_01875, ABMV07_09600.
  Hexadecanoyl-[acp] + Malonyl-[acyl-carrier protein] => 3-Oxostearoyl-[acp]. Hexadecanoyl-[acp] + Malonyl-[acyl-carrier protein] <=> 3-Oxostearoyl-[acp] + Acyl-carrier protein + CO2 (R07762, EC 2.3.1.-). Catalysed by fatty acid synthase, bacteria type: ABMV07_10500.
  3-Oxostearoyl-[acp] <=> (3R)-3-Hydroxyoctadecanoyl-[acyl-carrier protein]. 3-Oxostearoyl-[acp] + NADPH + H+ <=> (3R)-3-Hydroxyoctadecanoyl-[acyl-carrier protein] + NADP+ (R07763, EC 2.3.1.-). Catalysed by fatty acid synthase, bacteria type: ABMV07_10500.
  (3R)-3-Hydroxyoctadecanoyl-[acyl-carrier protein] <=> (2E)-Octadecenoyl-[acp]. (3R)-3-Hydroxyoctadecanoyl-[acyl-carrier protein] <=> (2E)-Octadecenoyl-[acp] + H2O (R07764, EC 2.3.1.-). Catalysed by fatty acid synthase, bacteria type: ABMV07_10500.
  (2E)-Octadecenoyl-[acp] <=> Octadecanoyl-[acyl-carrier protein]. (2E)-Octadecenoyl-[acp] + NADH + H+ <=> Octadecanoyl-[acyl-carrier protein] + NAD+ (R07765, EC 2.3.1.-). Catalysed by fatty acid synthase, bacteria type: ABMV07_10500.
  Hexadecanoyl-[acp] => Palmitoyl-CoA. Hexadecanoyl-[acp] + CoA <=> Palmitoyl-CoA + Acyl-carrier protein (R10700, EC 2.3.1.-). Catalysed by fatty acid synthase, bacteria type: ABMV07_10500.
  Long-chain fatty acid => Long-chain acyl-CoA. ATP + Long-chain fatty acid + CoA <=> AMP + Diphosphate + Long-chain acyl-CoA (R00390, EC 6.2.1.3). Catalysed by long-chain-fatty-acid---CoA ligase: ABMV07_01870, ABMV07_01875, ABMV07_09600.
  Malonyl-CoA + Acetyl-CoA => Long-chain acyl-CoA. Acetyl-CoA + n Malonyl-CoA + n NADPH + n NADH + 2n H+ <=> Long-chain acyl-CoA + n CoA + n CO2 + n NADP+ + n NAD+ + n H2O (R12328, EC 2.3.1.-). Catalysed by fatty acid synthase, bacteria type: ABMV07_10500.

## Other genes on the map
  ABMV07_09415: acyl carrier protein [K02078]

## Modules complete in this genome
  beta-Oxidation, acyl-CoA synthesis (M00086)
  Fatty acid biosynthesis, elongation (M00083)
